# Galactose metabolism - Aromatoleum bremense
KEGG pathway abre00052
Organism: Aromatoleum bremense (Prokaryotes > Bacteria > Betaproteobacteria > Aromatoleum)
Genes are placed on KEGG's reference pathway by orthology. The organism may not use every step.
Class: Metabolism > Carbohydrate metabolism

Reactions
- UDP-alpha-D-galactose <=> UDP-glucose. UDP-glucose <=> UDP-alpha-D-galactose (R00291, EC 5.1.3.2). Catalysed by UDP-glucose 4-epimerase: galE (pbN1_23640).
- D-Tagatose 6-phosphate <=> D-Tagatose 1,6-bisphosphate. D-Tagatose 6-phosphate + ATP <=> D-Tagatose 1,6-bisphosphate + ADP (R03236, EC 2.7.1.11). Catalysed by ATP-dependent phosphofructokinase / diphosphate-dependent phosphofructokinase: pfp (pbN1_05290).
- alpha-D-Glucose <=> alpha-D-Glucose 6-phosphate. ATP + alpha-D-Glucose <=> ADP + alpha-D-Glucose 6-phosphate (R01786, EC 2.7.1.2). Catalysed by glucokinase: glk (pbN1_31240).
- Sucrose => D-Glucose + D-Fructose. Sucrose + H2O <=> D-Fructose + D-Glucose (R00801, EC 3.2.1.20). Catalysed by alpha-glucosidase: malL (pbN1_31250).
- D-Glucose 1-phosphate <=> UDP-glucose. UTP + D-Glucose 1-phosphate <=> Diphosphate + UDP-glucose (R00289, EC 2.7.7.9). Catalysed by UTP--glucose-1-phosphate uridylyltransferase: galU (pbN1_39190).
- D-Glucose 1-phosphate <=> alpha-D-Glucose 6-phosphate (R00959, EC 5.4.2.2). Catalysed by phosphomannomutase / phosphoglucomutase: pgm (pbN1_09480).
